A KEGG organism pathway
Organism: Apis florea (little honeybee) (Eukaryotes > Animals > Insects > Hymenoptera)
Projected from a reference pathway through KEGG orthologs, so not all of it need apply to this organism.

## Reactions
* Succinate + Quinone => Fumarate + Hydroquinone. Quinone + Succinate <=> Hydroquinone + Fumarate (R02164, EC 1.3.5.1). Catalysed by succinate dehydrogenase (ubiquinone) flavoprotein subunit: 100864701, SdhA (100871963); succinate dehydrogenase (ubiquinone) iron-sulfur subunit: 100868238, SdhB (100869807); succinate dehydrogenase (ubiquinone) cytochrome b560 subunit: 100865319; succinate dehydrogenase (ubiquinone) membrane anchor subunit: SdhD (100869931).
* Ubiquinone + NADH + H+ => Ubiquinol + NAD+. Ubiquinone + NADH + H+ + 4 H+ <=> Ubiquinol + NAD+ + 4 H+ (R11945, EC 7.1.1.2). Catalysed by NADH-ubiquinone oxidoreductase chain 1: ND1 (15822494); NADH-ubiquinone oxidoreductase chain 2: ND2 (15822495); NADH-ubiquinone oxidoreductase chain 3: ND3 (15822488); NADH-ubiquinone oxidoreductase chain 4: ND4 (15822490); NADH-ubiquinone oxidoreductase chain 4L: ND4L (15822491); NADH-ubiquinone oxidoreductase chain 5: ND5 (15822489); NADH dehydrogenase (ubiquinone) Fe-S protein 1: ND-75 (100863450); NADH dehydrogenase (ubiquinone) Fe-S protein 2: ND-49 (100870938); NADH dehydrogenase (ubiquinone) Fe-S protein 3: ND-30 (100867343); NADH dehydrogenase (ubiquinone) Fe-S protein 7: 100872807; NADH dehydrogenase (ubiquinone) Fe-S protein 8: ND-23 (100865139); NADH dehydrogenase (ubiquinone) flavoprotein 1: ND-51 (100870179); NADH dehydrogenase (ubiquinone) flavoprotein 2: ND-24 (100869165).
* Ubiquinone + Succinate <=> Ubiquinol + Fumarate (R13223, EC 1.3.5.1). Catalysed by succinate dehydrogenase (ubiquinone) flavoprotein subunit: 100864701, SdhA; succinate dehydrogenase (ubiquinone) iron-sulfur subunit: 100868238, SdhB.

## Other genes on the map
* 100865282: cytochrome b-c1 complex subunit Rieske, mitochondrial-like [K00411; EC 7.1.1.8]
* RFeSP (100866992): cytochrome b-c1 complex subunit Rieske, mitochondrial isoform X1 [K00411; EC 7.1.1.8]
* CYTB (15822493): ubiquinol-cytochrome c reductase cytochrome b subunit [K00412]
* UQCR-C2 (100868373): ubiquinol-cytochrome c reductase core subunit 2 [K00415]
* UQCR-11 (100868633): ubiquinol-cytochrome c reductase subunit 6 [K00416]
* 105735738: cytochrome b-c1 complex subunit 7-like [K00417]
* UQCR-Q (100868364): ubiquinol-cytochrome c reductase subunit 8 [K00418]
* ox (100871244): ubiquinol-cytochrome c reductase subunit 9 [K00419]
* ATP8 (15822485): F-type H+-transporting ATPase subunit 8 [K02125]
* ATP6 (15822486): F-type H+-transporting ATPase subunit a [K02126]
* ATPsynB (100869537): F-type H+-transporting ATPase subunit b [K02127]
* ATPsynC (100867843): F-type H+-transporting ATPase subunit c [K02128]
* ATPsynE (100871863): F-type H+-transporting ATPase subunit e [K02129]
* ATPsynF (100872632): F-type H+-transporting ATPase subunit f [K02130]
* 100871082: F-type H+-transporting ATPase subunit 6 [K02131]
* blw (100864376): F-type H+-transporting ATPase subunit alpha [K02132]
* ATPsynbeta (100864016): ATP synthase subunit beta, mitochondrial [K02133; EC 7.1.2.2]
* ATPsyndelta (100872844): F-type H+-transporting ATPase subunit delta [K02134]
* 100872036: F-type H+-transporting ATPase subunit epsilon [K02135]
* ATPsyngamma (100866460): F-type H+-transporting ATPase subunit gamma [K02136]
* ATPsynO (100865208): F-type H+-transporting ATPase subunit O [K02137]
* LOC100868615 (100868615): F-type H+-transporting ATPase subunit d [K02138]
* 100867274: F-type H+-transporting ATPase subunit g [K02140]
* VhaSFD (100868836): V-type H+-transporting ATPase subunit H [K02144]
* 100870173: V-type proton ATPase catalytic subunit A [K02145; EC 7.1.2.2]
* VhaAC39-1 (100866373): V-type H+-transporting ATPase subunit d [K02146]
* Vha55 (100865864): V-type H+-transporting ATPase subunit B [K02147]
* Vha44 (100867977): V-type H+-transporting ATPase subunit C [K02148]
* Vha36-1 (100868742): V-type H+-transporting ATPase subunit D [K02149]
* Vha26 (100864776): V-type H+-transporting ATPase subunit E [K02150]
* Vha14-1 (100869010): V-type H+-transporting ATPase subunit F [K02151]
* Vha13 (100866994): V-type H+-transporting ATPase subunit G [K02152]
* 100870098: V-type H+-transporting ATPase subunit e [K02153]
* Vha16 (100867892): V-type H+-transporting ATPase 16kDa proteolipid subunit [K02155]
* COX1 (15822483): cytochrome c oxidase subunit I [K02256; EC 7.1.1.9]
* Cox10 (100869668): protoheme IX farnesyltransferase, mitochondrial [K02257; EC 2.5.1.141]
* Cox11 (100863130): cytochrome c oxidase assembly protein subunit 11 [K02258]
* 100867901: LOW QUALITY PROTEIN: cytochrome c oxidase assembly protein COX15 homolog [K02259; EC 1.17.99.9]
* Cox17 (100870912): cytochrome c oxidase assembly protein subunit 17 [K02260]
* COX2 (15822484): cytochrome c oxidase subunit 2 [K02261]
* COX3 (15822487): cytochrome c oxidase subunit 3 [K02262]
* 100868948: cytochrome c oxidase subunit 4 [K02263]
* COX5A (100865125): cytochrome c oxidase subunit 5a [K02264]
* 100866358: cytochrome c oxidase subunit 5b [K02265]
* 100870374: cytochrome c oxidase subunit 6a [K02266]
* 100871473: cytochrome c oxidase subunit 6b [K02267]
* cype (100866009): cytochrome c oxidase subunit 6c [K02268]
* COX7C (100868723): cytochrome c oxidase subunit 7c [K02272]
* 100870104: cytochrome c oxidase subunit 8 [K02273]
* LOC100871003 (100871003): V-type H+-transporting ATPase 21kDa proteolipid subunit [K03661]
* 100865627: V-type H+-transporting ATPase S1 subunit [K03662]
* ND-18 (100871043): NADH dehydrogenase (ubiquinone) Fe-S protein 4 [K03937]
* ND-15 (100870590): NADH dehydrogenase (ubiquinone) Fe-S protein 5 [K03938]
* ND-13A (100864948): NADH dehydrogenase (ubiquinone) Fe-S protein 6 [K03939]
* ND-B8 (100864443): NADH dehydrogenase (ubiquinone) 1 alpha subcomplex subunit 2 [K03946]
* ND-MLRQ (100864504): NADH dehydrogenase (ubiquinone) 1 alpha subcomplex subunit 4 [K03948]
* ND-13B (100865242): NADH dehydrogenase (ubiquinone) 1 alpha subcomplex subunit 5 [K03949]
* ND-B14 (100870409): NADH dehydrogenase (ubiquinone) 1 alpha subcomplex subunit 6 [K03950]
* 100865728: NADH dehydrogenase (ubiquinone) 1 alpha subcomplex subunit 7 [K03951]
* ND-19 (100872422): NADH dehydrogenase (ubiquinone) 1 alpha subcomplex subunit 8 [K03952]
* ND-39 (100871229): NADH dehydrogenase (ubiquinone) 1 alpha subcomplex subunit 9 [K03953]
* ND-42 (100871606): NADH dehydrogenase (ubiquinone) 1 alpha subcomplex subunit 10 [K03954]
* ND-ACP (100869203): NADH dehydrogenase (ubiquinone) 1 alpha/beta subcomplex 1, acyl-carrier protein [K03955]
* 100872644: NADH dehydrogenase (ubiquinone) 1 beta subcomplex subunit 1 [K03957]
* Ndufb2 (100865103): NADH dehydrogenase (ubiquinone) 1 beta subcomplex subunit 2 [K03958]
* ND-B12 (100868845): NADH dehydrogenase (ubiquinone) 1 beta subcomplex subunit 3 [K03959]
* ND-B15 (100868909): NADH dehydrogenase (ubiquinone) 1 beta subcomplex subunit 4 [K03960]
* ND-SGDH (100872696): NADH dehydrogenase (ubiquinone) 1 beta subcomplex subunit 5 [K03961]
* ND-B17 (100864170): NADH dehydrogenase (ubiquinone) 1 beta subcomplex subunit 6 [K03962]
* ND-B18 (100870177): NADH dehydrogenase (ubiquinone) 1 beta subcomplex subunit 7 [K03963]
* ND-ASHI (100870993): NADH dehydrogenase (ubiquinone) 1 beta subcomplex subunit 8 [K03964]
* ND-B22 (100864201): NADH dehydrogenase (ubiquinone) 1 beta subcomplex subunit 9 [K03965]
* ND-PDSW (100864863): NADH dehydrogenase (ubiquinone) 1 beta subcomplex subunit 10 [K03966]
* ND-B14.5B (100872640): NADH dehydrogenase (ubiquinone) 1 subunit C2 [K03968]
* CytC (100871415): cytochrome c [K08738]
* NP15.6 (100864639): NADH dehydrogenase (ubiquinone) 1 beta subcomplex subunit 11 [K11351]
* ND-B17.2 (100866308): NADH dehydrogenase (ubiquinone) 1 alpha subcomplex subunit 12 [K11352]
* ND-B16.6 (100868260): NADH dehydrogenase (ubiquinone) 1 alpha subcomplex subunit 13 [K11353]
* Nurf-38 (100868159): LOW QUALITY PROTEIN: inorganic pyrophosphatase [K11726; EC 3.6.1.1]

Name of this pathway: Oxidative phosphorylation - Apis florea (little honeybee)
KEGG pathway aflr00190
Class: Metabolism > Energy metabolism

## Modules complete in this genome
* NADH dehydrogenase (ubiquinone) Fe-S protein/flavoprotein complex, mitochondria (M00143)
* Succinate dehydrogenase (ubiquinone) (M00148)
* Cytochrome bc1 complex respiratory unit (M00151)
* F-type ATPase, eukaryotes (M00158)
* V-type ATPase, eukaryotes (M00160)
